Organism: Halobacillus litoralis. Proteins placed by automatic annotation (unreviewed entries).

Sub-pathway: D-glyceraldehyde 3-phosphate and glycerone phosphate from D-tagatose 6-phosphate
Step 1 of 2: tagatose-6-phosphate kinase (EC 2.7.1.144). Genes: pfkB (HLI_16960, A0A410MGI7), pfkB (GLV98_06365, A0A845E4D9)
  D-tagatofuranose 6-phosphate + ATP = D-tagatofuranose 1,6-bisphosphate + ADP + H(+) [RHEA:12420]

Pathway: D-tagatose 6-phosphate degradation (carbohydrate metabolism) in Halobacillus litoralis.
